A KEGG organism pathway
Organism: Brucella abortus 2308 (Prokaryotes > Bacteria > Alphaproteobacteria > Brucella)
The steps and any description are KEGG's general ones. This genome's genes are matched to them by orthology.

Reaction sequence 1:
Step 1: Pimeloyl-[acyl-carrier protein] => 8-Amino-7-oxononanoate. Pimeloyl-[acyl-carrier protein] + L-Alanine <=> 8-Amino-7-oxononanoate + Acyl-carrier protein + CO2 (R10124, EC 2.3.1.47). Catalysed by 8-amino-7-oxononanoate synthase: BAB2_0745.
Step 2: New starting compound: Pimeloyl-CoA => 8-Amino-7-oxononanoate. Pimeloyl-CoA + L-Alanine <=> 8-Amino-7-oxononanoate + CoA + CO2 (R03210, EC 2.3.1.47). Catalysed by 8-amino-7-oxononanoate synthase: BAB2_0745.
Step 3: 8-Amino-7-oxononanoate => 7,8-Diaminononanoate. S-Adenosyl-L-methionine + 8-Amino-7-oxononanoate <=> S-Adenosyl-4-methylthio-2-oxobutanoate + 7,8-Diaminononanoate (R03231, EC 2.6.1.62). Catalysed by adenosylmethionine---8-amino-7-oxononanoate aminotransferase: bioA (BAB2_0747).
Step 4: 7,8-Diaminononanoate => Dethiobiotin. ATP + 7,8-Diaminononanoate + CO2 <=> ADP + Orthophosphate + Dethiobiotin (R03182, EC 6.3.3.3). Catalysed by dethiobiotin synthetase: BAB2_0746.
Step 5: Dethiobiotin => Biotin. Dethiobiotin + Sulfur donor + 2 S-Adenosyl-L-methionine + 2 e- + 2 H+ <=> Biotin + 2 L-Methionine + 2 5'-Deoxyadenosine (R01078, EC 2.8.1.6). Catalysed by biotin synthase: bioB (BAB2_0744).

Reaction sequence 2 (genes listed for only part of it):
Step 1: Malonyl-[acyl-carrier protein] => Malonyl-[acp] methyl ester. Reaction R09543. No gene is listed for this step.
Step 2: Malonyl-[acp] methyl ester => 3-Ketoglutaryl-[acp] methyl ester. Malonyl-[acp] methyl ester + Malonyl-[acyl-carrier protein] <=> 3-Ketoglutaryl-[acp] methyl ester + CO2 + Acyl-carrier protein (R10115, EC 2.3.1.179, 2.3.1.41). Catalysed by 3-oxoacyl-[acyl-carrier-protein] synthase I: fabB (BAB1_2173); 3-oxoacyl-[acyl-carrier-protein] synthase II: BAB1_0486, BAB1_0873, BAB1_0872.
Step 3: 3-Ketoglutaryl-[acp] methyl ester => 3-Hydroxyglutaryl-[acp] methyl ester. 3-Ketoglutaryl-[acp] methyl ester + NADPH + H+ <=> 3-Hydroxyglutaryl-[acp] methyl ester + NADP+ (R10116, EC 1.1.1.100). Catalysed by 3-oxoacyl-[acyl-carrier protein] reductase: BAB2_0826, BAB2_0975, fabG (BAB1_0483), BAB1_2039, BAB2_0029, BAB2_0461.
Step 4: 3-Hydroxyglutaryl-[acp] methyl ester => Enoylglutaryl-[acp] methyl ester. 3-Hydroxyglutaryl-[acp] methyl ester <=> Enoylglutaryl-[acp] methyl ester + H2O (R10117, EC 4.2.1.59). Catalysed by 3-hydroxyacyl-[acyl-carrier-protein] dehydratase: fabZ (BAB1_1174).
Step 5: Enoylglutaryl-[acp] methyl ester => Glutaryl-[acp] methyl ester. Enoylglutaryl-[acp] methyl ester + NADPH + H+ <=> Glutaryl-[acp] methyl ester + NADP+ (R10118, EC 1.3.1.10). Catalysed by enoyl-[acyl-carrier protein] reductase I: fabI-1 (BAB1_0447), fabI-2 (BAB1_2172).
Step 6: Glutaryl-[acp] methyl ester => 3-Ketopimeloyl-[acp] methyl ester. Glutaryl-[acp] methyl ester + Malonyl-[acyl-carrier protein] <=> 3-Ketopimeloyl-[acp] methyl ester + CO2 + Acyl-carrier protein (R10119, EC 2.3.1.179, 2.3.1.41). Catalysed by 3-oxoacyl-[acyl-carrier-protein] synthase I: fabB; 3-oxoacyl-[acyl-carrier-protein] synthase II: BAB1_0486, BAB1_0873, BAB1_0872.
Step 7: 3-Ketopimeloyl-[acp] methyl ester => 3-Hydroxypimeloyl-[acp] methyl ester. 3-Ketopimeloyl-[acp] methyl ester + NADPH + H+ <=> 3-Hydroxypimeloyl-[acp] methyl ester + NADP+ (R10120, EC 1.1.1.100). Catalysed by 3-oxoacyl-[acyl-carrier protein] reductase: BAB2_0826, BAB2_0975, fabG, BAB1_2039, BAB2_0029, BAB2_0461.
Step 8: 3-Hydroxypimeloyl-[acp] methyl ester => Enoylpimeloyl-[acp] methyl ester. 3-Hydroxypimeloyl-[acp] methyl ester <=> Enoylpimeloyl-[acp] methyl ester + H2O (R10121, EC 4.2.1.59). Catalysed by 3-hydroxyacyl-[acyl-carrier-protein] dehydratase: fabZ.
Step 9: Enoylpimeloyl-[acp] methyl ester => Pimeloyl-[acyl-carrier protein] methyl ester. Enoylpimeloyl-[acp] methyl ester + NADPH + H+ <=> Pimeloyl-[acyl-carrier protein] methyl ester + NADP+ (R10122, EC 1.3.1.10). Catalysed by enoyl-[acyl-carrier protein] reductase I: fabI-1, fabI-2.
Step 10: Pimeloyl-[acyl-carrier protein] methyl ester => Pimeloyl-[acyl-carrier protein]. Reaction R09725. No gene is listed for this step.

Further reactions:
* 8-Amino-7-(carboxyamino)nonanoate => Dethiobiotin. 8-Amino-7-(carboxyamino)nonanoate + ATP <=> Dethiobiotin + ADP + Orthophosphate (R12934, EC 6.3.3.3). Catalysed by dethiobiotin synthetase: BAB2_0746.
* Biotin => Biotinyl-5'-AMP. ATP + Biotin <=> Diphosphate + Biotinyl-5'-AMP (R01074, EC 6.3.4.15). Catalysed by BirA family transcriptional regulator, biotin operon repressor / biotin---[acetyl-CoA-carboxylase] ligase: BAB1_0836.
* Biotinyl-5'-AMP => Holo-[carboxylase]. Biotinyl-5'-AMP + Apo-[carboxylase] <=> AMP + Holo-[carboxylase] (R05145, EC 6.3.4.15). Catalysed by BirA family transcriptional regulator, biotin operon repressor / biotin---[acetyl-CoA-carboxylase] ligase: BAB1_0836.

The pathway described above: Biotin metabolism - Brucella abortus 2308
KEGG pathway bmf00780
Class: Metabolism > Metabolism of cofactors and vitamins

Modules complete in this genome:
* Biotin biosynthesis, pimeloyl-ACP/CoA => biotin (M00123)
